Triacylglycerol biosynthesis in Sphaerisporangium krabiense

Class: Glycerolipid metabolism. Proteins placed by automatic annotation (unreviewed entries).

Member: diacylglycerol O-acyltransferase (EC 2.3.1.20). Genes: BJ981_006032 (A0A7W8ZAV0)
  an acyl-CoA + a 1,2-diacyl-sn-glycerol = a triacyl-sn-glycerol + CoA [RHEA:10868]
